aerobic respiration I (cytochrome c)

Organism: Pseudomonas fluorescens SBW25
Source: PFLU216595Cyc 22.5 (computationally predicted pathway/genome database)

Reaction steps:
1. NADH [in] + 5 H+ [in] + a ubiquinone <=> 4 H+ [out] + NAD+ [in] + an ubiquinol (EC 1.6.5.3; NADH-DEHYDROG-A-RXN)
   enzyme: NADH-quinone oxidoreductase subunit C/D, encoded by PFLU_RS18625
2. an ubiquinol + 2 oxidized c-type cytochrome [out] => 2 H+ [out] + a ubiquinone + 2 reduced c-type cytochrome [out] (EC 1.10.2.2; 1.10.2.2-RXN)
   enzyme: ubiquinol-cytochrome c reductase iron-sulfur subunit, encoded by petA (PFLU_RS04195)
3. oxygen [in] + 8 H+ [in] + 4 reduced c-type cytochrome [out] => 4 H+ [out] + 2 H2O [in] + 4 oxidized c-type cytochrome [out] (EC 1.9.3.1; CYTOCHROME-C-OXIDASE-RXN)
   enzyme: cytochrome c oxidase subunit II, encoded by coxB (PFLU_RS00290)
   enzyme: cytochrome c oxidase subunit I, encoded by ctaD (PFLU_RS00295)
   enzyme: cytochrome c oxidase subunit 3, encoded by PFLU_RS00305
   enzyme: cytochrome c oxidase, cbb3-type subunit I, encoded by ccoN (PFLU_RS22340), ccoN (PFLU_RS14685), ccoN (PFLU_RS22320)
   enzyme: cytochrome-c oxidase, encoded by PFLU_RS09340
   enzyme: cytochrome c oxidase, cbb3-type subunit III, encoded by ccoP (PFLU_RS22355), ccoP (PFLU_RS22335)
4. a ubiquinone + succinate [in] => an ubiquinol + fumarate [in] (EC 1.3.5.1; SUCCINATE-DEHYDROGENASE-UBIQUINONE-RXN)
   enzyme: succinate dehydrogenase flavoprotein subunit, encoded by PFLU_RS08945
   enzyme: succinate dehydrogenase, encoded by PFLU_RS20675
   enzyme: succinate dehydrogenase, cytochrome b556 subunit, encoded by sdhC (PFLU_RS08935)
   enzyme: succinate dehydrogenase iron-sulfur subunit, encoded by sdhB (PFLU_RS08950)

Genes (12): PFLU_RS18625, petA, coxB, ctaD, PFLU_RS00305, ccoN, PFLU_RS09340, ccoP, PFLU_RS08945, PFLU_RS20675, sdhC, sdhB

Identifier: PWY-3781
Pathway class: Aerobic Respiration; Electron Transfer
Evidence: computational
